One subsystem of EMBL GEMs Halotalea alkalilenta IHB B 13600, a genome-scale metabolic model of Halotalea alkalilenta IHB B 13600: 10 reactions and 13 genes.
The model file names no subsystems; reactions are grouped by the subsystem or pathway that their identifiers have in BiGG, VMH, KEGG or MetaCyc, so a group may be only a fragment of its pathway.

- Acetate + ATP ⇌ Acetyl phosphate + ADP in the cytosol. Acetate kinase (EC 2.7.2.15), encoded by WP_064122022.1.
- Acetate + ATP + CoA → Acetyl-CoA + AMP + Diphosphate in the cytosol. Acetyl-CoA synthetase (EC 6.2.1.1), encoded by WP_064123639.1.
- Acetate + Succinyl-CoA ⇌ Acetyl-CoA + Succinate in the cytosol. Succinyl-CoA:acetate CoA transferase (EC 2.8.3.18), encoded by WP_064123238.1.
- FAD + L-Malate → FADH2 + Oxaloacetate in the cytosol. (S)-Malate:(acceptor) oxidoreductase (EC 1.1.5.4), encoded by WP_064121321.1.
- H+ + Oxaloacetate → CO2 + Pyruvate in the cytosol. Oxaloacetate decarboxylase (EC 4.1.1.3), encoded by WP_064121805.1.
- D-Lactate + NAD+ ⇌ H+ + NADH + Pyruvate in the cytosol. D-lactate dehydrogenase (EC 1.1.1.28), encoded by WP_064121284.1 or WP_064124038.1.
- H+ + Pyruvate → Acetaldehyde + CO2 in the cytosol. Pyruvate decarboxylase (EC 4.1.1.1), encoded by WP_064123849.1.
- Acetaldehyde + H+ + NADH → Ethanol + NAD+ in the cytosol. Alcohol dehydrogenase  reverse rxn  acetaldehyde   ethanol (EC 1.1.1.71), encoded by WP_064123736.1.
- Ethanol + NAD+ ⇌ Acetaldehyde + H+ + NADH in the cytosol. Alcohol dehydrogenase (ethanol) (EC 1.1.1.71), encoded by WP_064123222.1 or WP_064123552.1 or WP_064123736.1 or WP_064124002.1.
- Reduced glutathione + D-Lactaldehyde + NAD+ ⇌ H+ + (R)-S-Lactoylglutathione + NADH in the cytosol. D-Lactaldehyde NAD+ oxidoreductase (glutathione-formylating), encoded by WP_064123222.1 or WP_064123554.1.

Subsystem: Pyruvate metabolism